Vancomycin resistance - Mycolicibacterium vanbaalenii
KEGG pathway mva01502
Organism: Mycolicibacterium vanbaalenii (Prokaryotes > Bacteria > Actinomycetota > Mycolicibacterium)
Projected from a reference pathway through KEGG orthologs, so not all of it need apply to this organism.
Class: Human Diseases > Drug resistance: antimicrobial

Genes:
  Mvan_3526: Phospho-N-acetylmuramoyl-pentapeptide-transferase [K01000; EC 2.7.8.13]
  Mvan_1484: alanine racemase [K01775; EC 5.1.1.1]
  Mvan_2143: D-alanine--D-alanine ligase [K01921; EC 6.3.2.4]
  Mvan_3527: UDP-N-acetylmuramoyl-tripeptide--D-alanyl-D-alanine ligase [K01929; EC 6.3.2.10]
  Mvan_3523: UDP-N-acetylglucosamine--N-acetylmuramyl-(pentapeptide) pyrophosphoryl-undecaprenol N-acetylglucosamine transferase [K02563; EC 2.4.1.227]
  Mvan_4520: peptidase M15B and M15C, D,D-carboxypeptidase VanY/endolysin [K07260; EC 3.4.17.14]
  Mvan_4724: D-Ala-D-Ala dipeptidase vanX, Metallo peptidase, MEROPS family M15D [K08641; EC 3.4.13.22]
  Mvan_5181: peptidase M15D, vanX D-ala-D-ala dipeptidase [K08641; EC 3.4.13.22]
